One subsystem of AGORA2 Odoribacter splanchnicus ERR2230125, a genome-scale metabolic model of Odoribacter splanchnicus ERR2230125, version 2.01: 50 reactions and 27 genes.
Reactions are grouped by the subsystem they have in other AGORA2 strains.

1. 2,3-Cyclic UMP 3-nucleotidohydrolase, EC 3.1.4.16
   2,3-cyclic UMP(1-) + H2O -> 3-UMP(2-) + H+  (cytoplasm)
   Genes: ERR2230125.contigs.RAST.CDS.2521

2. 2,3-Cyclic CMP 3-nucleotidohydrolase, EC 3.1.4.16
   2,3-Cyclic CMP + H2O -> 3-cmp + H+  (cytoplasm)
   Genes: ERR2230125.contigs.RAST.CDS.2521

3. 2,3-Cyclic AMP 3-nucleotidohydrolase, EC 3.1.4.16
   2,3-Cyclic AMP + H2O -> 3-AMP(2-) + H+  (cytoplasm)
   Genes: ERR2230125.contigs.RAST.CDS.2521

4. 2,3-Cyclic GMP 3-nucleotidohydrolase, EC 3.1.4.16
   2,3-Cyclic GMP + H2O -> 3-GMP + H+  (cytoplasm)
   Genes: ERR2230125.contigs.RAST.CDS.2521

5. Adenylate Kinase, EC 2.7.4.3
   AMP + ATP <-> 2 ADP  (cytoplasm)
   Genes: ERR2230125.contigs.RAST.CDS.2810

6. ADPribose Diphosphatase, EC 3.6.1.13
   ADPribose + H2O -> AMP + 2 H+ + alpha-D-Ribose 5-phosphate  (cytoplasm)
   Genes: ERR2230125.contigs.RAST.CDS.3646

7. Adenylosuccinate Synthase, EC 6.3.4.4
   L-aspartate + GTP + IMP -> N6-(1,2-Dicarboxyethyl)-AMP + GDP + 2 H+ + phosphate  (cytoplasm)
   Genes: ERR2230125.contigs.RAST.CDS.3282

8. AMP nucleosidase, EC 3.2.2.4
   AMP + H2O -> Adenine + alpha-D-Ribose 5-phosphate  (cytoplasm)
   Genes: ERR2230125.contigs.RAST.CDS.1390

9. adenine deaminase, EC 3.5.4.2
   Adenine + H2O + H+ -> Hypoxanthine + Ammonium  (cytoplasm)
   Genes: ERR2230125.contigs.RAST.CDS.3985

10. Purine-Nucleoside Phosphorylase (Adenosine), EC 2.4.2.1
   Adenosine + phosphate <-> Adenine + alpha-D-Ribose 1-phosphate  (cytoplasm)
   Genes: ERR2230125.contigs.RAST.CDS.1287 or ERR2230125.contigs.RAST.CDS.1501

11. Purine-Nucleoside Phosphorylase (Xanthosine), EC 2.4.2.-, 2.4.2.1
   phosphate + xanthosine <-> alpha-D-Ribose 1-phosphate + Xanthine  (cytoplasm)
   Genes: ERR2230125.contigs.RAST.CDS.1501 or ERR2230125.contigs.RAST.CDS.1287

12. 3, 5-Bisphosphate Nucleotidase, EC 3.1.3.7, 3.1.3.97
   H2O + adenosine 3,5-bismonophosphate(4-) -> AMP + phosphate  (cytoplasm)

13. ATPcytidine 5-Phosphotransferase, EC 2.7.1.213, 2.7.1.48
   ATP + Cytidine -> ADP + CMP + H+  (cytoplasm)
   Genes: ERR2230125.contigs.RAST.CDS.2037 or ERR2230125.contigs.RAST.CDS.824

14. cytidine kinase (GTP), EC 2.7.1.213, 2.7.1.48
   Cytidine + GTP -> CMP + GDP + H+  (cytoplasm)
   Genes: ERR2230125.contigs.RAST.CDS.2037 or ERR2230125.contigs.RAST.CDS.824

15. ITPcytidine 5-phosphotransferase, EC 2.7.4.14
   Cytidine + ITP(3-) -> CMP + H+ + IDP(3-)  (cytoplasm)
   Genes: ERR2230125.contigs.RAST.CDS.2454 or ERR2230125.contigs.RAST.CDS.239

16. Cytidylate Kinase (CMP), EC 2.7.4.14, 2.7.4.25
   ATP + CMP <-> ADP + CDP  (cytoplasm)
   Genes: ERR2230125.contigs.RAST.CDS.2454 or ERR2230125.contigs.RAST.CDS.239

17. Cytidylate Kinase (dCMP), EC 2.7.4.13, 2.7.4.14, 2.7.4.25
   ATP + dCMP <-> ADP + dCDP  (cytoplasm)
   Genes: ERR2230125.contigs.RAST.CDS.239 or ERR2230125.contigs.RAST.CDS.2454

18. Deoxyguanylate Kinase (dGMP:ATP), EC 2.7.4.12, 2.7.4.13, 2.7.4.8
   ATP + dGMP <-> ADP + dGDP  (cytoplasm)
   Genes: ERR2230125.contigs.RAST.CDS.3812

19. Deoxyuridine Kinase (ATP:Deoxyuridine), EC 2.7.1.145, 2.7.1.21
   ATP + Deoxyuridine -> ADP + dUMP + H+  (cytoplasm)
   Genes: ERR2230125.contigs.RAST.CDS.1879

20. Thymidylate Synthase, EC 2.1.1.45
   dUMP + 5,10-Methylenetetrahydrofolate -> 7,8-Dihydrofolate + dTMP  (cytoplasm)
   Genes: ERR2230125.contigs.RAST.CDS.1365

21. DTMP Kinase, EC 2.7.4.12, 2.7.4.13, 2.7.4.9
   ATP + dTMP -> ADP + dTDP  (cytoplasm)

22. Nucleoside-Diphosphate Kinase (ATP:dTDP), EC 2.7.4.6
   ATP + dTDP <-> ADP + dTTP  (cytoplasm)

23. Deoxyuridine Phosphorylase, EC 2.4.2.1, 2.4.2.2, 2.4.2.3, 2.4.2.4
   Deoxyuridine + phosphate <-> 2-Deoxy-D-ribose 1-phosphate + uracil  (cytoplasm)
   Genes: ERR2230125.contigs.RAST.CDS.1287 or ERR2230125.contigs.RAST.CDS.1501

24. IMP Dehydrogenase, EC 1.1.1.205
   H2O + IMP + NAD+ -> H+ + NADH + Xanthosine 5-phosphate  (cytoplasm)
   Genes: ERR2230125.contigs.RAST.CDS.3463

25. GMP Synthase, EC 6.3.5.2
   ATP + L-glutamine + H2O + Xanthosine 5-phosphate -> AMP + L-glutamate + GMP + 2 H+ + Diphosphate  (cytoplasm)
   Genes: ERR2230125.contigs.RAST.CDS.2331

26. Guanylate Kinase (GMP:ATP), EC 2.7.4.8
   ATP + GMP <-> ADP + GDP  (cytoplasm)
   Genes: ERR2230125.contigs.RAST.CDS.3812

27. guanylate kinase (GMPdATP), EC 2.7.4.8
   dATP + GMP <-> dADP + GDP  (cytoplasm)
   Genes: ERR2230125.contigs.RAST.CDS.3812

28. ATP:AMP Phosphotransferase Ec:2.7.4.11
   ATP + dAMP(2-) <-> ADP + dADP  (cytoplasm)
   Genes: ERR2230125.contigs.RAST.CDS.2810

29. 5-Nucleotidase (GMP), EC 3.1.3.5
   GMP + H2O -> Guanosine + phosphate  (cytoplasm)
   Genes: ERR2230125.contigs.RAST.CDS.3115 or ERR2230125.contigs.RAST.CDS.1707 or ERR2230125.contigs.RAST.CDS.2521

30. 5-Nucleotidase (XMP), EC 3.1.3.5
   H2O + Xanthosine 5-phosphate -> phosphate + xanthosine  (cytoplasm)
   Genes: ERR2230125.contigs.RAST.CDS.2521 or ERR2230125.contigs.RAST.CDS.1707 or ERR2230125.contigs.RAST.CDS.3115

31. Nucleoside-Diphosphate Kinase (ATP:GDP), EC 2.7.4.6
   ATP + GDP <-> ADP + GTP  (cytoplasm)

32. Nucleoside-Diphosphate Kinase (ATP:UDP), EC 2.7.4.6
   ATP + UDP <-> ADP + UTP  (cytoplasm)

33. CTP Synthase (NH3), EC 6.3.4.2
   ATP + Ammonium + UTP -> ADP + CTP + 2 H+ + phosphate  (cytoplasm)
   Genes: ERR2230125.contigs.RAST.CDS.144

34. dCTP deaminase, EC 3.5.4.13
   CTP + H2O + H+ -> Ammonium + UTP  (cytoplasm)
   Genes: ERR2230125.contigs.RAST.CDS.85

35. UTPcytidine 5-phosphotransferase, EC 2.7.1.48
   Cytidine + UTP -> CMP + H+ + UDP  (cytoplasm)
   Genes: ERR2230125.contigs.RAST.CDS.2037 or ERR2230125.contigs.RAST.CDS.824

36. ribonucleoside-triphosphate reductase (UTP), EC 1.17.4.2
   Reduced thioredoxin + UTP -> dUTP + H2O + Oxidized thioredoxin  (cytoplasm)
   Genes: ERR2230125.contigs.RAST.CDS.3794

37. ribonucleoside-triphosphate reductase (CTP), EC 1.17.4.2
   CTP + Reduced thioredoxin -> dCTP + H2O + Oxidized thioredoxin  (cytoplasm)
   Genes: ERR2230125.contigs.RAST.CDS.3794

38. dCTP deaminase, EC 3.5.4.13
   dCTP + H2O + H+ -> dUTP + Ammonium  (cytoplasm)
   Genes: ERR2230125.contigs.RAST.CDS.85

39. 5-Nucleotidase (dAMP), EC 3.1.3.5, 3.1.3.89
   dAMP(2-) + H2O -> 2-deoxyadenosine + phosphate  (cytoplasm)
   Genes: ERR2230125.contigs.RAST.CDS.2521 or ERR2230125.contigs.RAST.CDS.1707 or ERR2230125.contigs.RAST.CDS.3115

40. 5-Nucleotidase (AMP), EC 3.1.3.5
   AMP + H2O -> Adenosine + phosphate  (cytoplasm)
   Genes: ERR2230125.contigs.RAST.CDS.2521 or ERR2230125.contigs.RAST.CDS.1707 or ERR2230125.contigs.RAST.CDS.3115

41. 5-Nucleotidase (dGMP), EC 3.1.3.5, 3.1.3.89
   dGMP + H2O -> Deoxyguanosine + phosphate  (cytoplasm)
   Genes: ERR2230125.contigs.RAST.CDS.2521 or ERR2230125.contigs.RAST.CDS.3115 or ERR2230125.contigs.RAST.CDS.1707

42. guanosine-3,5-bis(diphosphate) 3-diphosphatase, EC 3.1.7.2
   H2O + Guanosine 3,5-bis(diphosphate) -> GDP + Diphosphate  (cytoplasm)
   Genes: ERR2230125.contigs.RAST.CDS.3284

43. ribonucleoside-triphosphate reductase (ATP), EC 1.17.4.2
   ATP + Reduced thioredoxin -> dATP + H2O + Oxidized thioredoxin  (cytoplasm)
   Genes: ERR2230125.contigs.RAST.CDS.3794

44. ribonucleoside-triphosphate reductase (GTP), EC 1.17.4.2
   GTP + Reduced thioredoxin -> dGTP + H2O + Oxidized thioredoxin  (cytoplasm)
   Genes: ERR2230125.contigs.RAST.CDS.3794

45. Nucleoside triphosphate tripolyhydrolase, EC 3.1.5.1
   dGTP + H2O -> Deoxyguanosine + triphosphate(5-)  (cytoplasm)
   Genes: ERR2230125.contigs.RAST.CDS.838

46. adenylate kinase (Inorganic triphosphate), EC 2.7.4.3
   AMP + triphosphate(5-) <-> ADP + Diphosphate  (cytoplasm)
   Genes: ERR2230125.contigs.RAST.CDS.2810

47. Sulfate Adenylyltransferase, EC 2.7.7.4
   ATP + H+ + sulfate -> 5-adenylyl sulfate(2-) + Diphosphate  (cytoplasm)
   Genes: ERR2230125.contigs.RAST.CDS.2372 or ERR2230125.contigs.RAST.CDS.2373

48. Adenylyl-Sulfate Kinase, EC 2.7.1.25
   5-adenylyl sulfate(2-) + ATP -> ADP + H+ + Phosphoadenosine phosphosulfate  (cytoplasm)
   Genes: ERR2230125.contigs.RAST.CDS.2371

49. Thymidine Kinase (ATP:Thymidine), EC 2.7.1.145, 2.7.1.21
   ATP + Thymidine -> ADP + dTMP + H+  (cytoplasm)
   Genes: ERR2230125.contigs.RAST.CDS.1879

50. UMP Kinase, EC 2.7.4.14, 2.7.4.22, 2.7.4.4
   ATP + UMP <-> ADP + UDP  (cytoplasm)

Subsystem: Nucleotide interconversion